Organism: Nocardia veterana. Proteins placed by automatic annotation (unreviewed entries).

Sub-pathway: UMP from uracil
Step 1 of 1: uracil phosphoribosyltransferase (EC 2.4.2.9). Genes: upp (HGA07_12550, A0A7X6LXJ1)
  UMP + diphosphate = 5-phospho-alpha-D-ribose 1-diphosphate + uracil [RHEA:13017]

Pathway: UMP biosynthesis via salvage pathway (pyrimidine metabolism) in Nocardia veterana.
